Organism: Saccharothrix tamanrassetensis. Proteins placed by automatic annotation (unreviewed entries).

Member: D-alanine--D-alanine ligase (EC 6.3.2.4). Genes: ddl (FHS29_000858, A0A841CDP1), ddl (FHS29_002041, A0A841CEP9), ddl (FHS29_005306, A0A841CRN4)
  2 D-alanine + ATP = D-alanyl-D-alanine + ADP + phosphate + H(+) [RHEA:11224]
Member: UDP-N-acetylmuramate dehydrogenase (EC 1.3.1.98). Genes: murB (FHS29_001258, A0A841CET2)
  UDP-N-acetyl-alpha-D-muramate + NADP(+) = UDP-N-acetyl-3-O-(1-carboxyvinyl)-alpha-D-glucosamine + NADPH + H(+) [RHEA:12248]
Member: glutamate racemase (EC 5.1.1.3). Genes: murI (FHS29_004135, A0A841CKF5)
  L-glutamate = D-glutamate [RHEA:12813]
Member: UDP-N-acetylmuramoyl-L-alanine--D-glutamate ligase (EC 6.3.2.9). Genes: murD (FHS29_002299, A0A841CHQ4)
  UDP-N-acetyl-alpha-D-muramoyl-L-alanine + D-glutamate + ATP = UDP-N-acetyl-alpha-D-muramoyl-L-alanyl-D-glutamate + ADP + phosphate + H(+) [RHEA:16429]
Member: UDP-N-acetylglucosamine 1-carboxyvinyltransferase (EC 2.5.1.7). Genes: murA (FHS29_001869, A0A841CGI5)
  phosphoenolpyruvate + UDP-N-acetyl-alpha-D-glucosamine = UDP-N-acetyl-3-O-(1-carboxyvinyl)-alpha-D-glucosamine + phosphate [RHEA:18681]
Member: UDP-N-acetylmuramate--L-alanine ligase (EC 6.3.2.8). Genes: murC (FHS29_002302, A0A841CEK6)
  UDP-N-acetyl-alpha-D-muramate + L-alanine + ATP = UDP-N-acetyl-alpha-D-muramoyl-L-alanine + ADP + phosphate + H(+) [RHEA:23372]
Member: UDP-N-acetylmuramoyl-L-alanyl-D-glutamate--2,6-diaminopimelate ligase (EC 6.3.2.13). Genes: murE (FHS29_002296, A0A841CI82)
  UDP-N-acetyl-alpha-D-muramoyl-L-alanyl-D-glutamate + meso-2,6-diaminopimelate + ATP = UDP-N-acetyl-alpha-D-muramoyl-L-alanyl-gamma-D-glutamyl-meso-2,6-diaminopimelate + ADP + phosphate + H(+) [RHEA:23676]
Member: UDP-N-acetylmuramoyl-tripeptide--D-alanyl-D-alanine ligase (EC 6.3.2.10). Genes: murF (FHS29_002297, A0A841CJ85)
  D-alanyl-D-alanine + UDP-N-acetyl-alpha-D-muramoyl-L-alanyl-gamma-D-glutamyl-meso-2,6-diaminopimelate + ATP = UDP-N-acetyl-alpha-D-muramoyl-L-alanyl-gamma-D-glutamyl-meso-2,6-diaminopimeloyl-D-alanyl-D-alanine + ADP + phosphate + H(+) [RHEA:28374]
Member: phospho-N-acetylmuramoyl-pentapeptide-transferase (EC 2.7.8.13). Genes: mraY (FHS29_002298, A0A841CHW3)
  UDP-N-acetyl-alpha-D-muramoyl-L-alanyl-gamma-D-glutamyl-meso-2,6-diaminopimeloyl-D-alanyl-D-alanine + di-trans,octa-cis-undecaprenyl phosphate = di-trans,octa-cis-undecaprenyl diphospho-N-acetyl-alpha-D-muramoyl-L-alanyl-D-glutamyl-meso-2,6-diaminopimeloyl-D-alanyl-D-alanine + UMP [RHEA:28386]
Member: undecaprenyldiphospho-muramoylpentapeptide beta-N-acetylglucosaminyltransferase (EC 2.4.1.227). Genes: murG (FHS29_000860, A0A841CBD2), murG (FHS29_002301, A0A841CFF2)
  di-trans,octa-cis-undecaprenyl diphospho-N-acetyl-alpha-D-muramoyl-L-alanyl-D-glutamyl-meso-2,6-diaminopimeloyl-D-alanyl-D-alanine + UDP-N-acetyl-alpha-D-glucosamine = di-trans,octa-cis-undecaprenyl diphospho-[N-acetyl-alpha-D-glucosaminyl-(1->4)]-N-acetyl-alpha-D-muramoyl-L-alanyl-D-glutamyl-meso-2,6-diaminopimeloyl-D-alanyl-D-alanine + UDP + H(+) [RHEA:31227]
Member: lipid II isoglutaminyl synthase (glutamine-hydrolyzing) (EC 6.3.5.13); glutaminase (EC 3.5.1.2). Genes: gatD (FHS29_004156, A0A841CJC5)
  beta-D-GlcNAc-(1->4)-Mur2Ac(oyl-L-Ala-gamma-D-Glu-L-Lys-D-Ala-D-Ala)-di-trans,octa-cis-undecaprenyl diphosphate + L-glutamine + ATP + H2O = beta-D-GlcNAc-(1->4)-Mur2Ac(oyl-L-Ala-D-isoglutaminyl-L-Lys-D-Ala-D-Ala)-di-trans,octa-cis-undecaprenyl diphosphate + L-glutamate + ADP + phosphate + H(+) [RHEA:57928]
  L-glutamine + H2O = L-glutamate + NH4(+) [RHEA:15889]
Member: lipid II isoglutaminyl synthase (glutamine-hydrolyzing) (EC 6.3.5.13). Genes: murT (FHS29_004157, A0A841CGB7)
  beta-D-GlcNAc-(1->4)-Mur2Ac(oyl-L-Ala-gamma-D-Glu-L-Lys-D-Ala-D-Ala)-di-trans,octa-cis-undecaprenyl diphosphate + L-glutamine + ATP + H2O = beta-D-GlcNAc-(1->4)-Mur2Ac(oyl-L-Ala-D-isoglutaminyl-L-Lys-D-Ala-D-Ala)-di-trans,octa-cis-undecaprenyl diphosphate + L-glutamate + ADP + phosphate + H(+) [RHEA:57928]
  beta-D-GlcNAc-(1->4)-Mur2Ac(oyl-L-Ala-gamma-D-Glu-L-Lys-D-Ala-D-Ala)-di-trans,octa-cis-undecaprenyl diphosphate + ATP = beta-D-GlcNAc-(1->4)-Mur2Ac(oyl-L-Ala-gamma-D-O-P-Glu-L-Lys-D-Ala-D-Ala)-di-trans,octa-cis-undecaprenyl diphosphate + ADP [RHEA:59488]
  beta-D-GlcNAc-(1->4)-Mur2Ac(oyl-L-Ala-gamma-D-O-P-Glu-L-Lys-D-Ala-D-Ala)-di-trans,octa-cis-undecaprenyl diphosphate + NH4(+) = beta-D-GlcNAc-(1->4)-Mur2Ac(oyl-L-Ala-D-isoglutaminyl-L-Lys-D-Ala-D-Ala)-di-trans,octa-cis-undecaprenyl diphosphate + phosphate + H(+) [RHEA:57932]
Other members. Genes: FHS29_001261 (A0A841CBT5), FHS29_002835 (A0A841CG03), FHS29_002834 (A0A841CJ89), FHS29_004185 (A0A841CKK2)

Pathway: peptidoglycan biosynthesis (cell wall biogenesis) in Saccharothrix tamanrassetensis.
